Entner-Doudoroff pathway in Pelagerythrobacter marensis

Class: Carbohydrate metabolism. Proteins placed by automatic annotation (unreviewed entries).

Member: phosphogluconate dehydratase (EC 4.2.1.12). Genes: edd (AM2010_257, A0A0G3X6T5)
  6-phospho-D-gluconate = 2-dehydro-3-deoxy-6-phospho-D-gluconate + H2O [RHEA:17277]
